MapMan bin: Photosynthesis > photophosphorylation > chlororespiration > NADH dehydrogenase-like (NDH) complex > electron donor-binding subcomplex E
Species: Oryza sativa ssp. japonica
Database: MapMan bin assignment (PLAZA 5.0)
Identifier: 1.1.8.1.5
Parent bin: Photosynthesis > photophosphorylation > chlororespiration > NADH dehydrogenase-like (NDH) complex
Child terms with annotated genes: Photosynthesis > photophosphorylation > chlororespiration > NADH dehydrogenase-like (NDH) complex > electron donor-binding subcomplex E > component NdhS (1); Photosynthesis > photophosphorylation > chlororespiration > NADH dehydrogenase-like (NDH) complex > electron donor-binding subcomplex E > component NdhT (1); Photosynthesis > photophosphorylation > chlororespiration > NADH dehydrogenase-like (NDH) complex > electron donor-binding subcomplex E > component NdhU (1); Photosynthesis > photophosphorylation > chlororespiration > NADH dehydrogenase-like (NDH) complex > electron donor-binding subcomplex E > component NdhV (1)

Photosynthesis > photophosphorylation > chlororespiration > NADH dehydrogenase-like (NDH) complex > electron donor-binding subcomplex E > component NdhS (1):
LOC4342649

Photosynthesis > photophosphorylation > chlororespiration > NADH dehydrogenase-like (NDH) complex > electron donor-binding subcomplex E > component NdhT (1):
- LOC4350079 (NAD(P)H-quinone oxidoreductase subunit T, chloroplastic)

Photosynthesis > photophosphorylation > chlororespiration > NADH dehydrogenase-like (NDH) complex > electron donor-binding subcomplex E > component NdhU (1):
- LOC4352264 (NAD(P)H-quinone oxidoreductase subunit U, chloroplastic)

Photosynthesis > photophosphorylation > chlororespiration > NADH dehydrogenase-like (NDH) complex > electron donor-binding subcomplex E > component NdhV (1):
- LOC4343864 (acidic leucine-rich nuclear phosphoprotein 32-related protein 1-like)
